Lipoprotein biosynthesis (N-acyl transfer) in Rheinheimera riviphila

Class: Protein modification. Proteins placed by automatic annotation (unreviewed entries).

Member: apolipoprotein N-acyltransferase (EC 2.3.1.269). Genes: lnt (EOE67_10730, A0A437QSF7)
  N-terminal S-1,2-diacyl-sn-glyceryl-L-cysteinyl-[lipoprotein] + a glycerophospholipid = N-acyl-S-1,2-diacyl-sn-glyceryl-L-cysteinyl-[lipoprotein] + a 2-acyl-sn-glycero-3-phospholipid + H(+) [RHEA:48228]
